Histidine metabolism in Prevotella shahii JCM 12083
Subsystem of AGORA2 Prevotella shahii JCM 12083, a genome-scale metabolic model of Prevotella shahii JCM 12083, version 2.01. It holds 5 reactions and 7 genes.
Reactions are grouped by the subsystem they have in other AGORA2 strains.

reaction | equation | compartment | EC | gene rule | PMID
Histidase | L-histidine -> Ammonium + Urocanate | cytoplasm | 4.3.1.3 | g.242275.CDS.1404 | -
Urocanase | H2O + Urocanate -> 4-Imidazolone-5-propanoate | cytoplasm | 4.2.1.49 | g.242275.CDS.1111 | -
Imidazolonepropionase | 4-Imidazolone-5-propanoate + H2O -> N-Formimidoyl-L-glutamate + H+ | cytoplasm | 3.5.2.7 | g.242275.CDS.1495 or g.242275.CDS.1344 | -
formimidoylglutamase | N-Formimidoyl-L-glutamate + H2O + H+ -> Formamide + L-glutamate | cytoplasm | 3.5.3.8 | g.242275.CDS.1258 or g.242275.CDS.1394 | -
Nforglu[c] amidohydrolase | H2O + N-Formyl-L-glutamate <-> Formate + L-glutamate | cytoplasm | 3.5.1.68 | g.242275.CDS.1094 | -

Genes: g.242275.CDS.1258, g.242275.CDS.1394, g.242275.CDS.1404, g.242275.CDS.1495, g.242275.CDS.1344, g.242275.CDS.1094, g.242275.CDS.1111